Pathway: Styrene degradation - Aliarcobacter faecis
KEGG pathway afc00643
Organism: Aliarcobacter faecis (Prokaryotes > Bacteria > Campylobacterota > Aliarcobacter)
Projected from a reference pathway through KEGG orthologs, so not all of it need apply to this organism.
Class: Metabolism > Xenobiotics biodegradation and metabolism

[Reactions]
* 3-Vinylcatechol => 2-Hydroxy-6-oxoocta-2,4,7-trienoate. 3-Vinylcatechol + Oxygen <=> 2-Hydroxy-6-oxoocta-2,4,7-trienoate (R05404, EC 1.13.11.2). Catalysed by catechol 2,3-dioxygenase: dmpB (AFAEC_1849).
* 2-Hydroxy-6-oxoocta-2,4,7-trienoate => Acrylic acid + 2-Hydroxy-2,4-pentadienoate. 2-Hydroxy-6-oxoocta-2,4,7-trienoate + H2O <=> 2-Hydroxy-2,4-pentadienoate + Acrylic acid (R05362, EC 3.7.1.9). Catalysed by 2-hydroxymuconate-semialdehyde hydrolase: bphD (AFAEC_1841).
